(S)-allantoin degradation in Labedaea rhizosphaerae

Class: Nitrogen metabolism. Proteins placed by automatic annotation (unreviewed entries).

Sub-pathway: (S)-ureidoglycolate from allantoate (aminidohydrolase route)
Step 1 of 1: allantoicase (EC 3.5.3.4). Genes: alc (EV186_111148, A0A4R6RT63), alc (EV186_103360, A0A4R6SEC6)
  allantoate + H2O = (S)-ureidoglycolate + urea [RHEA:11016]
